Nonribosomal peptide structures - Brumicola nitratireducens
KEGG pathway gni01054
Organism: Brumicola nitratireducens (Prokaryotes > Bacteria > other Gammaproteobacteria > Brumicola)
The steps and any description are KEGG's general ones. This genome's genes are matched to them by orthology.
Class: Metabolism > Metabolism of terpenoids and polyketides

Genes
GNIT_0683: aspartate racemase [K01779; EC 5.1.1.13]
